UMP biosynthesis via de novo pathway in Otus sunia

Class: Pyrimidine metabolism. Proteins placed by automatic annotation (unreviewed entries).

Sub-pathway: (S)-dihydroorotate from bicarbonate
Step 2 of 3: aspartate carbamoyltransferase (EC 2.1.3.2); carbamoyl-phosphate synthase (glutamine-hydrolyzing) (EC 6.3.5.5); carbamoyl-phosphate synthase (ammonia) (EC 6.3.4.16); glutaminase (EC 3.5.1.2). Genes: ENSOSUG00000007904.1 (A0A8C8AWE8)
  carbamoyl phosphate + L-aspartate = N-carbamoyl-L-aspartate + phosphate + H(+) [RHEA:20013]
  hydrogencarbonate + L-glutamine + 2 ATP + H2O = carbamoyl phosphate + L-glutamate + 2 ADP + phosphate + 2 H(+) [RHEA:18633]
  hydrogencarbonate + NH4(+) + 2 ATP = carbamoyl phosphate + 2 ADP + phosphate + 2 H(+) [RHEA:18029]
  L-glutamine + H2O = L-glutamate + NH4(+) [RHEA:15889]

Sub-pathway: orotate from (S)-dihydroorotate (quinone route)
Step 1 of 1: dihydroorotate dehydrogenase (quinone) (EC 1.3.5.2). Genes: ENSOSUG00000002559.1 (A0A8C8AFP2)
  (S)-dihydroorotate + a quinone = orotate + a quinol [RHEA:30187]

Sub-pathway: UMP from orotate
Step 2 of 2: orotidine-5'-phosphate decarboxylase (EC 4.1.1.23); orotate phosphoribosyltransferase (EC 2.4.2.10). Genes: ENSOSUG00000010743.1 (A0A8C8B3I2)
  orotidine 5'-phosphate + H(+) = UMP + CO2 [RHEA:11596]
  orotidine 5'-phosphate + diphosphate = orotate + 5-phospho-alpha-D-ribose 1-diphosphate [RHEA:10380]
